Exchange and demand reactions in Enterococcus malodoratus ATCC 43197
Subsystem of EMBL GEMs Enterococcus malodoratus ATCC 43197, a genome-scale metabolic model of Enterococcus malodoratus ATCC 43197. It holds 156 reactions.

Boundary reactions, extracellular space, both ways: D-Glucose; H2O; 1,4-alpha-D-glucan; 2',3'-Cyclic AMP; 2',3'-Cyclic CMP; 2',3'-Cyclic GMP; 2',3'-Cyclic UMP; H+; 2 Hydroxymethyl phenol; 2-Phosphoglycolate; L-Leucine; 3'-AMP; 3 Hydroxyphenylacetic acid; L-Alanine; Chloride; 5-Methylthio-D-ribose; Dextrin; L-Arabinose; L Arabinitol; 4-Aminobutanoate; Acetaldehyde; N-Acetyl-D-glucosamine; Choline; N-Acetylmuramate; Phosphate; Riboflavin; Adenosine; Ammonium; Adenine; Agmatine; L-Malate; D-Alanyl-D-alanine; D-Alanine; L-Glutamine; Glycine; L-Serine; L-Threonine; L-Arginine; Allantoin; Cys-Gly; Maltose; D Arabinose; Fe3+; Arbutin; L-Lysine; Ornithine; L-Ascorbate; Potassium; L-Proline; Cellobiose; Methanol; Alpha Methyl D glucoside; Beta Methylglucoside; R R 2 3 Butanediol; Butanol; Benzyl alcohol; Benzoate; Calcium; Choline sulfate; Citrate; Magnesium; Mn2+; Co2+; Zinc; Succinate; Formate; CO2; L-Carnitine; Cytosine; Cu2+; O2; L-Glutamate; Cytidine; Deoxycytidine; D-Lactate; Deoxyribose; D-Serine; D-Galacturonate; Ethanolamine; Formaldehyde; Fe2+; Folate; D-Fructose; D-Fructuronate; Fumarate; D-Galactose; Galactitol; D-Glucosamine; Reduced glutathione; D-Gluconate; D-Glucuronate; D-Glyceraldehyde; Glycine betaine; Glycerol; Guanosine; Oxidized glutathione; Hydrogen peroxide; Guanine; Hydrogen sulfide; 4-Hydroxyphenylacetate; Hydroquinone; Hypoxanthine; Taurine; Isocitrate; L-Isoleucine; Myo-Inositol; Lactose; Maltoheptaose; D-Mannose; 2(alpha-D-Mannosyl)-D-glycerate; Two linked disacharide pentapeptide murein units (uncrosslinked, middle of chain); Two disacharide linked murein units, pentapeptide crosslinked tetrapeptide (A2pm->D-ala) (middle of chain); Two disacharide linked murein units, pentapeptide corsslinked tripeptide (A2pm->A2pm) (middle of chain); Three linked disacharide pentapeptide murein units (uncrosslinked, middle of chain); Three disacharide linked murein units (pentapeptide crosslinked tetrapeptide (A2pm->D-ala) tetrapeptide corsslinked tetrapeptide (A2pm->D-ala)) (middle of chain); Two disacharide linked murein units, tetrapeptide corsslinked tetrapeptide (A2pm->D-ala) (middle of chain); Three disacharide linked murein units (tetrapeptide crosslinked tetrapeptide (A2pm->D-ala) & tetrapeptide corsslinked tetrapeptide (A2pm->D-ala)) (middle of chain); Two linked disacharide pentapeptide and tetrapeptide murein units (uncrosslinked, middle of chain); Two linked disacharide tetrapeptide murein units (uncrosslinked, middle of chain); Two linked disacharide tetrapeptide and tripeptide murein units (uncrosslinked, middle of chain); Two linked disacharide pentapeptide and tripeptide murein units (uncrosslinked, middle of chain); Melibiose; L-Methionine; L Methionine S oxide; L methionine R oxide; D-Mannitol; Undecaprenyl-diphospho-N-acetylmuramoyl-(N-acetylglucosamine)-L-ala-D-glu-meso-2,6-diaminopimeloyl-D-ala-D-ala; Undecaprenyl diphosphate; NMN; Nitrite; Uridine; Undecaprenyl diphosphate galactose-rhamnose-mannose-abequose-acetyl; Putrescine; Sulfate; Urate; L-Valine; Raffinose; Spermidine; Urea; D-Ribose; L-Rhamnose; Salmochelin-S4-Fe-III; Salmochelin-S4; Salicin; D-Sorbitol; Sulfur; Sucrose; Thiamin; Thymidine; Trithionate.

Boundary reactions, extracellular space, both ways: Undecaprenyl phosphate; Uracil; Xanthine; D-Xylose.

Boundary reactions, cytosol, leaves the system: 5'-deoxyribose; Siroheme.